EMBL GEMs Micrococcus terreus CGMCC 1 7054: Reactions with no subsystem
Organism: Micrococcus terreus CGMCC 1 7054
19 reactions and 10 genes.

reaction | equation | compartment | EC | gene rule | PMID
Arsenate reductase (thioredoxin) | Arsenate + Reduced thioredoxin => Arsenite + H2O + Oxidized thioredoxin | cytosol | 1.20.4.4 | WP_091696752.1 | -
Cystathionine b synthase | L-Homocysteine + L-Serine => H2O + L Cystathionine | cytosol | - | - | -
Cystathionine g lyase | H2O + L Cystathionine => 2-Oxobutanoate + L-Cysteine + Ammonium | cytosol | - | WP_091699595.1 | -
SCYSSL | 2 Reduced glutathione + S-Sulfo-L-cysteine <=> L-Cysteine + Oxidized glutathione + H+ + Sulfite | cytosol | - | - | -
Biomass reaction | 0.000215957 10-Formyltetrahydrofolate + 0.497466 L-Alanine + 0.000215957 S-Adenosyl-L-methionine + 0.286451 L-Arginine + 0.233442 L-Asparagine + 0.233442 L-Aspartate + 52.4155 ATP + 0.00504062 Calcium + 0.00504062 Chloride + 0.000557809 Coenzyme A + 9.68419e-05 Co2+ + 0.129292 CTP + 0.000686609 Cu2+ + 0.0886878 L-Cysteine + 0.0253397 DATP + 0.0261638 DCTP + 0.0261638 DGTP + 0.0253397 DTTP + 0.000215957 Flavin adenine dinucleotide oxidized + 0.00650293 Fe2+ + 0.00756142 Fe3+ + 0.254849 L-Glutamine + 0.254849 L-Glutamate + 0.59329 Glycine + 0.208303 GTP + 47.0666 H2O + 0.0917461 L-Histidine + 0.281354 L-Isoleucine + 0.189029 Potassium + 0.436303 L-Leucine + 0.332324 L-Lysine + 0.148832 L-Methionine + 0.00840103 Magnesium + 0.000215957 5,10-Methylenetetrahydrofolate + 0.000669178 Mn2+ + 9.68419e-05 Menaquinol 8 + 0.00177318 Nicotinamide adenine dinucleotide + 0.000432883 Nicotinamide adenine dinucleotide phosphate + 0.179414 L-Phenylalanine + 0.214074 L-Proline + 0.000215957 Pyridoxal 5'-phosphate + 0.000215957 Riboflavin + 0.208977 L-Serine + 0.004201 Sulfate + 0.000215957 5,6,7,8-Tetrahydrofolate + 0.000215957 Thiamine diphosphate + 0.245675 L-Threonine + 0.0550478 L-Tryptophan + 0.133541 L-Tyrosine + 0.0968419 Undecaprenyl-diphospho-N-acetylmuramoyl-(N-acetylglucosamine)-L-ala-D-glu-meso-2,6-diaminopimeloyl-D-ala-D-ala + 0.139553 UTP + 0.409798 L-Valine + 0.000330231 Zinc => 52.2462 ADP + 52.2462 H+ + 52.242 Phosphate + 0.749462 Diphosphate | cytosol | - | - | -
3 hydroxyacyl CoA dehydratase  3 hydroxydodecanoyl CoA | (S)-3-Hydroxydodecanoyl-CoA <=> H2O + Trans Dodec 2 enoyl CoA | cytosol | - | WP_091697829.1 | -
Glutathione peroxidase | Oxidized glutathione + 2 H2O <=> 2 Reduced glutathione + Hydrogen peroxide | extracellular space | - | WP_091692924.1 | -
3 hydroxyacyl CoA dehydrogenase  acetoacetyl CoA | Acetoacetyl-CoA + H+ + Nicotinamide adenine dinucleotide - reduced <=> Nicotinamide adenine dinucleotide + S 3 Hydroxybutyryl CoA | cytosol | - | WP_091697831.1 | -
3 hydroxyacyl CoA dehydratase  3 hydroxybutanoyl CoA | S 3 Hydroxybutyryl CoA <=> Crotonoyl-CoA + H2O | cytosol | - | WP_091697829.1 | -
Acetohydroxy acid isomeroreductase | (S)-2-Acetolactate + H+ + Nicotinamide adenine dinucleotide phosphate - reduced => (R)-2,3-Dihydroxy-3-methylbutanoate + Nicotinamide adenine dinucleotide phosphate | cytosol | 1.1.1.86 | WP_091694540.1 | -
3-ketoacyl-CoA thiolase | 3-Oxohexanoyl-CoA + Coenzyme A => Acetyl-CoA + Butanoyl-CoA | cytosol | 2.3.1.9 | WP_091696906.1 | -
3-ketoacyl-CoA thiolase | 3-Oxooctanoyl-CoA + Coenzyme A => Acetyl-CoA + Hexanoyl-CoA (n-C6:0CoA) | cytosol | 2.3.1.9 | WP_091696906.1 | -
3-ketoacyl-CoA thiolase | 3-Oxodecanoyl-CoA + Coenzyme A => Acetyl-CoA + Octanoyl-CoA (n-C8:0CoA) | cytosol | 2.3.1.9 | WP_091696906.1 | -
3-ketoacyl-CoA thiolase | 3-Oxododecanoyl-CoA + Coenzyme A => Acetyl-CoA + Decanoyl-CoA (n-C10:0CoA) | cytosol | 2.3.1.9 | WP_091696906.1 | -
3-ketoacyl-CoA thiolase | 3-Oxotetradecanoyl-CoA + Coenzyme A => Acetyl-CoA + Dodecanoyl-CoA (n-C12:0CoA) | cytosol | 2.3.1.9 | WP_091696906.1 | -
3-ketoacyl-CoA thiolase | 3-Oxohexadecanoyl-CoA + Coenzyme A => Acetyl-CoA + Tetradecanoyl-CoA (n-C14:0CoA) | cytosol | 2.3.1.9 | WP_091696906.1 | -
Nicotinate phosphoribosyltransferase | Nicotinate D-ribonucleotide + Diphosphate <=> H+ + Nicotinate + 5-Phospho-alpha-D-ribose 1-diphosphate | cytosol | - | WP_091695342.1 | -
Phosphoglycerate mutase | 3-Phospho-D-glycerate <=> D-Glycerate 2-phosphate | cytosol | 5.4.2.12 | WP_091694150.1 | -
PPGKr | D-Glucose 6-phosphate + H2O => D-Glucose + Phosphate | cytosol | 3.1.3.9 | WP_091696707.1 | -

Genes: WP_091696752.1, WP_091699595.1, WP_091697829.1, WP_091692924.1, WP_091697831.1, WP_091694540.1, WP_091696906.1, WP_091695342.1, WP_091694150.1, WP_091696707.1